A KEGG organism pathway
Organism: Symphalangus syndactylus (siamang) (Eukaryotes > Animals > Mammals > Primates)
Derived from the reference map by orthology, which does not show that the pathway is active here.

Interactions and regulation (reference wiring, genes placed by orthology):
- Key: -> activation, -| inhibition, => induced expression, =| repressed expression, --- binding, -+- dissociation, ..> indirect effect, -/- lost interaction, ... state change.
- PAN2 --- PAN3
- PABPC3 group (PABPC3, PABPC4, PABPC1L, PABPC5, PABPC1L2A, PABPC4L, PABPC1, 129475840 [PABPC]) --- BTG2 group (BTG2, BTG1, TOB2, TOB1, BTG4, BTG3)
- PABPC3 group -> PAN3 (binding/association)
- PABPC3 group -> CNOT8/CNOT7

Genes:
- PFKL (129483073): 6-phosphofructokinase 1 [K00850; EC 2.7.1.11]
- PFKM (129491155): 6-phosphofructokinase 1 [K00850; EC 2.7.1.11]
- PFKP (129491818): 6-phosphofructokinase 1 [K00850; EC 2.7.1.11]
- PNPT1 (129461525): polyribonucleotide nucleotidyltransferase [K00962; EC 2.7.7.8]
- PARN (129467742): poly(A)-specific ribonuclease [K01148; EC 3.1.13.4]
- PNLDC1 (129476138): poly(A)-specific ribonuclease [K01148; EC 3.1.13.4]
- ENO3 (129470127): enolase 1/2/3 [K01689; EC 4.2.1.11]
- ENO1 (129472626): enolase 1/2/3 [K01689; EC 4.2.1.11]
- 129479689: enolase 1/2/3 [K01689; EC 4.2.1.11]
- ENO2 (129483455): enolase 1/2/3 [K01689; EC 4.2.1.11]
- TENT4A (129464419): non-canonical poly(A) RNA polymerase PAPD5/7 [K03514; EC 2.7.7.19]
- TENT4B (129492497): non-canonical poly(A) RNA polymerase PAPD5/7 [K03514; EC 2.7.7.19]
- EXOSC9 (129480664): exosome complex component RRP45 [K03678]
- EXOSC2 (129478777): exosome complex component RRP4 [K03679]
- HSPA9 (129486334): molecular chaperone DnaK [K04043]
- 129465060: chaperonin GroEL [K04077; EC 5.6.1.7]
- HSPD1 (129488234): chaperonin GroEL [K04077; EC 5.6.1.7]
- EXOSC1 (129468238): exosome complex component CSL4 [K07573]
- CNOT4 (129485039): CCR4-NOT transcription complex subunit 4 [K10643; EC 2.3.2.27]
- EXOSC4 (129486928): exosome complex component RRP41 [K11600]
- PAN2 (129465157): PAB-dependent poly(A)-specific ribonuclease subunit 2 [K12571; EC 3.1.13.4]
- PAN3 (129463873): PAB-dependent poly(A)-specific ribonuclease subunit 3 [K12572]
- CNOT3 (129460663): CCR4-NOT transcription complex subunit 3 [K12580]
- CNOT8 (129486117): CCR4-NOT transcription complex subunit 7/8 [K12581]
- CNOT7 (129486793): CCR4-NOT transcription complex subunit 7/8 [K12581]
- DCPS (129479855): m7GpppX diphosphatase [K12584; EC 3.6.1.59]
- DIS3 (129463962): exosome complex exonuclease DIS3/RRP44 [K12585; EC 3.1.13.-]
- EXOSC8 (129464074): exosome complex component RRP43 [K12586]
- EXOSC6 (129492581): exosome complex component MTR3 [K12587]
- EXOSC7 (129483215): exosome complex component RRP42 [K12589]
- EXOSC5 (129466446): exosome complex component RRP46 [K12590]
- EXOSC10 (129472590): exosome complex exonuclease RRP6 [K12591; EC 3.1.13.-]
- 129460343: exosome complex protein LRP1 [K12592]
- C1D (129462065): exosome complex protein LRP1 [K12592]
- 129480301: exosome complex protein LRP1 [K12592]
- 129480957: exosome complex protein LRP1 [K12592]
- 129487432: exosome complex protein LRP1 [K12592]
- MPHOSPH6 (129493478): M-phase phosphoprotein 6, animal type [K12593]
- ZCCHC7 (129490155): protein AIR1/2 [K12597]
- MTREX (129468083): ATP-dependent RNA helicase DOB1 [K12598; EC 5.6.2.6]
- SKIC2 (129473844): antiviral helicase SKI2 [K12599; EC 5.6.2.6]
- SKIC3 (129457820): superkiller protein 3 [K12600]
- SKIC8 (129482190): WD repeat-containing protein 61 [K12602]
- CNOT6 (129485900): CCR4-NOT transcription complex subunit 6 [K12603; EC 3.1.13.4]
- CNOT6L (129492211): CCR4-NOT transcription complex subunit 6 [K12603; EC 3.1.13.4]
- CNOT1 (129493305): CCR4-NOT transcription complex subunit 1 [K12604]
- CNOT2 (129460478): CCR4-NOT transcription complex subunit 2 [K12605]
- CNOT9 (129488435): CCR4-NOT transcription complex subunit 9 [K12606]
- CNOT10 (129485246): CCR4-NOT transcription complex subunit 10 [K12607]
- DCP1B (129483541): mRNA-decapping enzyme 1B [K12611; EC 3.-.-.-]
- DCP2 (129492920): mRNA-decapping enzyme subunit 2 [K12613; EC 3.6.1.62]
- DDX6 (129479745): ATP-dependent RNA helicase DDX6/DHH1 [K12614; EC 5.6.2.7]
- EDC3 (129482257): enhancer of mRNA-decapping protein 3 [K12615]
- EDC4 (129493024): enhancer of mRNA-decapping protein 4 [K12616]
- PATL1 (129478796): DNA topoisomerase 2-associated protein PAT1 [K12617]
- XRN1 (129491200): 5'-3' exoribonuclease 1 [K12618; EC 3.1.13.-]
- 129459777: 5'-3' exoribonuclease 2 [K12619; EC 3.1.13.-]
- XRN2 (129474137): 5'-3' exoribonuclease 2 [K12619; EC 3.1.13.-]
- LSM1 (129491524): U6 snRNA-associated Sm-like protein LSm1 [K12620]
- 129457629: U6 snRNA-associated Sm-like protein LSm2 [K12621]
- LSM2 (129473698): U6 snRNA-associated Sm-like protein LSm2 [K12621]
- LSM3 (129470988): U6 snRNA-associated Sm-like protein LSm3 [K12622]
- 129484022: U6 snRNA-associated Sm-like protein LSm3 [K12622]
- 134731298: U6 snRNA-associated Sm-like protein LSm3 [K12622]
- LSM4 (129459599): U6 snRNA-associated Sm-like protein LSm4 [K12623]
- LSM5 (129490065): U6 snRNA-associated Sm-like protein LSm5 [K12624]
- LSM6 (129481108): U6 snRNA-associated Sm-like protein LSm6 [K12625]
- LSM7 (129466548): U6 snRNA-associated Sm-like protein LSm7 [K12626]
- LSM8 (129484928): U6 snRNA-associated Sm-like protein LSm8 [K12627]
- PABPC3 (129464012): polyadenylate-binding protein [K13126]
- PABPC4 (129469038): polyadenylate-binding protein [K13126]
- PABPC1L (129474740): polyadenylate-binding protein [K13126]
- PABPC5 (129475521): polyadenylate-binding protein [K13126]
- 129475840: polyadenylate-binding protein [K13126]
- PABPC1L2A (129475926): polyadenylate-binding protein [K13126]
- PABPC4L (129481059): polyadenylate-binding protein [K13126]
- PABPC1 (129486669): polyadenylate-binding protein [K13126]
- DHX36 (134732889): ATP-dependent RNA helicase DHX36 [K14442; EC 5.6.2.6]
- BTG2 (129458392): protein Tob/BTG [K14443]
- BTG1 (129460296): protein Tob/BTG [K14443]
- TOB2 (129468050): protein Tob/BTG [K14443]
- TOB1 (129470582): protein Tob/BTG [K14443]
- BTG4 (129479633): protein Tob/BTG [K14443]
- BTG3 (129482849): protein Tob/BTG [K14443]
- NUDT16 (129491316): U8 snoRNA-decapping enzyme [K16855; EC 3.6.1.62, 3.6.1.64]
- DIS3L (129482359): DIS3-like exonuclease 1 [K18681; EC 3.1.13.-]

The pathway described above: RNA degradation - Symphalangus syndactylus (siamang)
KEGG pathway ssyn03018
Class: Genetic Information Processing > Folding, sorting and degradation
